Organism: Cenchrus purpureus
Source: MapMan bin assignment (PLAZA 5.0)

Genes assigned to this bin (11):
GWHGAORA014575, GWHGAORA025927, GWHGAORA065158, GWHGAORA018948, GWHGAORA018966, GWHGAORA051650, GWHGAORA034065, GWHGAORA034000, GWHGAORA054087, GWHGAORA018330, GWHGAORA034699

MapMan bin: RNA biosynthesis > transcriptional regulation > Homeobox  transcription factor superfamily > transcription factor (HD-ZIP III)
Identifier: 15.5.3.2
Parent bin: RNA biosynthesis > transcriptional regulation > Homeobox  transcription factor superfamily
